KBase model GCF_000972765.1: Streptomycin biosynthesis
Organism: Verrucomicrobia bacterium IMCC26134
5 reactions and 8 genes.
The model file names no subsystems; reactions are grouped by the subsystem or pathway that their identifiers have in BiGG, VMH, KEGG or MetaCyc, so a group may be only a fragment of its pathway.

- Glucose-1-phosphate + TTP ⇌ PPi + dTDPglucose in the cytosol. dTTP:alpha-D-glucose-1-phosphate thymidylyltransferase (EC 2.7.7.24), encoded by IMCC26134_RS11825.
- dTDPglucose → H2O + dTDP-4-oxo-6-deoxy-D-glucose in the cytosol. dTDPglucose 4,6-hydro-lyase (EC 4.2.1.46), encoded by IMCC26134_RS03185 and IMCC26134_RS07510 and IMCC26134_RS03170 and IMCC26134_RS08260.
- dTDP-4-oxo-6-deoxy-D-glucose → dTDP-4-oxo-L-rhamnose in the cytosol. dTDP-4-dehydro-6-deoxy-D-glucose 3,5-epimerase (EC 5.1.3.13), no gene assigned.
- NADP + dTDP-rhamnose ⇌ NADPH + H+ + dTDP-4-oxo-L-rhamnose in the cytosol. dTDP-6-deoxy-L-mannose:NADP+ 4-oxidoreductase (EC 1.1.1.133), encoded by IMCC26134_RS07505 and IMCC26134_RS13945.
- H2O + Inositol 3-phosphate → Phosphate + L-Inositol in the cytosol. 1D-myo-Inositol 3-phosphate phosphohydrolase (EC 3.1.3.25), encoded by IMCC26134_RS01525.

Genes: IMCC26134_RS03185, IMCC26134_RS07510, IMCC26134_RS03170, IMCC26134_RS08260, IMCC26134_RS11825, IMCC26134_RS01525, IMCC26134_RS07505, IMCC26134_RS13945